MapMan bin: Protein homeostasis > ubiquitin-proteasome system > 26S proteasome > 19S regulatory particle > non-ATPase components > regulatory component RPN8
Species: Cardamine hirsuta
Database: MapMan bin assignment (PLAZA 5.0)
Identifier: 19.2.5.2.2.7
Parent bin: Protein homeostasis > ubiquitin-proteasome system > 26S proteasome > 19S regulatory particle > non-ATPase components

Genes assigned to this bin (2):
- CARHR085830
- CARHR207480
